Starch and sucrose metabolism - Typha angustifolia (narrow-leaf cattail)
KEGG pathway tang00500
Organism: Typha angustifolia (narrow-leaf cattail) (Eukaryotes > Plants > Monocots > Cattail family)
The steps and any description are KEGG's general ones. This genome's genes are matched to them by orthology.
Only part of this genome's gene assignments is listed here.
Class: Metabolism > Carbohydrate metabolism

[Reactions]
- D-Glucose 1-phosphate => UDP-glucose. UTP + D-Glucose 1-phosphate <=> Diphosphate + UDP-glucose (R00289, EC 2.7.7.9). Catalysed by UTP--glucose-1-phosphate uridylyltransferase: 140774115.
- alpha,alpha-Trehalose => D-Glucose. alpha,alpha-Trehalose + H2O <=> 2 D-Glucose (R00010, EC 3.2.1.28). Catalysed by alpha,alpha-trehalase: 140767339.
- UDP-glucose + D-Glucose 6-phosphate => alpha,alpha'-Trehalose 6-phosphate. UDP-glucose + alpha-D-Glucose 6-phosphate <=> UDP + alpha,alpha'-Trehalose 6-phosphate (R02737, EC 2.4.1.15). Catalysed by trehalose 6-phosphate synthase/phosphatase: 140760315, 140766949, 140773526, 140774805, 140778603, 140779921.
- alpha,alpha'-Trehalose 6-phosphate => alpha,alpha-Trehalose. alpha,alpha'-Trehalose 6-phosphate + H2O <=> alpha,alpha-Trehalose + Orthophosphate (R02778, EC 3.1.3.12). Catalysed by trehalose 6-phosphate phosphatase: 140766708; trehalose 6-phosphate synthase/phosphatase: 140760315, 140766949, 140773526, 140774805, 140778603, 140779921.
- Cellobiose => D-Glucose. Cellobiose + H2O <=> 2 D-Glucose (R00306, EC 3.2.1.21). Catalysed by beta-glucosidase: 140779930; beta-glucosidase: 140778696; beta-glucosidase: 140764214.
- Cellulose => Cellodextrin. Cellulose + H2O <=> Cellulose + Cellodextrin (R11307, EC 3.2.1.4). Catalysed by endoglucanase: 140759900, 140765241, 140773362, 140775807.
- Cellodextrin => Cellobiose + D-Glucose. Cellodextrin + (n-2) H2O <=> (n-2) D-Glucose + Cellobiose (R02887, EC 3.2.1.21). Catalysed by beta-glucosidase: 140779930; beta-glucosidase: 140778696; beta-glucosidase: 140764214.
- Cellodextrin <=> Cellobiose (R11308, EC 3.2.1.4). Catalysed by endoglucanase: 140759900, 140765241, 140773362, 140775807.
- ADP-glucose => D-Glucose 1-phosphate. ADP-glucose + H2O <=> AMP + D-Glucose 1-phosphate (R00951, EC 3.6.1.21). Catalysed by ADP-sugar diphosphatase: 140770152.
- Starch <=> Dextrin + Maltose (R02112, EC 3.2.1.2). Catalysed by beta-amylase: 140767314.
- Maltose => D-Glucose. Maltose + H2O <=> 2 D-Glucose (R00028, EC 3.2.1.20). Catalysed by alpha-glucosidase: 140761019.
- Maltodextrin => Maltose. Maltodextrin + H2O <=> Maltose (R11262, EC 3.2.1.2). Catalysed by beta-amylase: 140767314.
- Sucrose => D-Glucose + D-Fructose. Sucrose + H2O <=> D-Fructose + D-Glucose (R00801, EC 3.2.1.20). Catalysed by alpha-glucosidase: 140761019.
- D-Fructose => D-Fructose 6-phosphate. ATP + D-Fructose <=> ADP + D-Fructose 6-phosphate (R00760, EC 2.7.1.4). Catalysed by fructokinase: 140759893, 140765609.
- 1,3-beta-D-Glucan => D-Glucose. 1,3-beta-D-Glucan + H2O <=> D-Glucose + 1,3-beta-D-Glucan (R00308, EC 3.2.1.39). Catalysed by glucan endo-1,3-beta-glucosidase 4: 140763069.
- beta-D-Glucoside => D-Glucose. beta-D-Glucoside + H2O <=> D-Glucose + ROH (R03527, EC 3.2.1.21). Catalysed by beta-glucosidase: 140779930; beta-glucosidase: 140778696; beta-glucosidase: 140764214.

[Modules complete in this genome]
- Glycogen biosynthesis, glucose-1P => glycogen/starch (M00854)
